Follicle stimulating hormone (FSH) signaling
Rattus norvegicus pathway, WikiPathways WP2035
This pathway was inferred from Homo sapiens pathway WP2035.gpml (WP2035_r141726) with a 93.0% conversion rate.
Classified as: gonadtroph; follicle-stimulating hormone signaling pathway; granulosa cell

The Follicle Stimulating Hormone (FSH) is an anterior pituitary gonadotropin belonging to the family of glycoprotein hormones that includes thyroid stimulating hormone (TSH), Leutinizing Hormone (LH) and Chorionic Gonadotropin. FSH controls the growth and maturation of follicles in the females and spermatogenesis in males. FSH is a heterodimer and shares a common alpha sub-unit with the other glycoprotein hormones in its family and has a specific beta subunit that confers receptor specificity and biological activity to the hormone. FSH acts through the FSH receptor (FSHR), a G protein coupled receptor  that is expressed exclusively on the granulosa cells of ovaries and Sertoli cells of the testis  in humans. FSH signaling involves activation of adenylyl cyclase activity and the increased production of cAMP. This activates the cAMP dependent protein kinases such as PKA, PKB and PKC that, in turn, lead to the phosphorylation of specific transcription factors such as cAMP response element binding protein (CREB) and Forkhead box protein O1 (FOXO1). In addition to activation of PI3K/Akt module, PKA also induces p38 mapk which, in turn, controls other kinase cascades. Activated Akt also induces the mTOR axis that stimulates mRNA translation by phosphorylating p70 S6 kinase and, consequently, the 40 S ribosomal protein S6 that results in the activation of eukaryotic initiation factor (eIF) 4E. It also indirectly aids in the activation of extracellular signal-regulated protein kinases (ERKs). FSH induces important genes required for steroidogenesis as well as growth and maturation of germ cells. The important target genes include aromatase (CYP19A1), the lutenizing hormone receptor (LHR) and the vascular endothelial growth factor (VEGF).

Please access this pathway at NetSlim database.
If you use this pathway, please cite following paper: Telikicherla, D., Ambekar, A., Palapetta, S. M., Dwivedi, S. B., Raju, R., Sharma, J., Prasad, T. S. K., Ramachandra, Y. L., Mohan, S. S., Maharudraiah, J., Mukherjee, S. and Pandey, A. (2011). A comprehensive curated resource for Follicle Stimulating Hormone signaling. BMC Research Notes. 4, 408.

Interactions:
- Fshr {P} -> Tsc2 {P} (dashed line)
- Tsc2 {P} -> Rheb (dashed line)
- Rheb -> Akt1 {P} (dashed line)
- Akt1 {P} -> Foxo1 {P} (dashed line)
- Akt1 {P} -> Mtor {P} (dashed line)
- Mtor {P} -> Rps6kb2 {P} + Rps6kb1 {DeP} (dashed line)
- Mtor {P} -> Sgk1 {P} (dashed line)
- Mtor {P} -> Eif4ebp1 {P} (dashed line)
- Rps6kb2 {P} -> RPS6 {P} (dashed line)
- Fshr -> Appl1
- Fshr -> Src {P} (dashed line)
- Fshr -> Prkaca (dashed line)
- Src {P} -> Raf1 {P} (dashed line)
- Raf1 {P} -> MAPK3 {P} (dashed line)
- Prkaca -> HIST3H3 {P}
- Prkaca -> Mapk14 {P} (dashed line)
- Prkaca -> Creb1 {P} (dashed line)
- Creb1 {P} drives transcription or translation of Cyp19a1 RNA
- Creb1 {P} drives transcription or translation of Areg RNA
- Creb1 {P} drives transcription or translation of Bdnf RNA
- Cyp19a1 RNA -> Steroidogenesis (dashed line)
- Grk6 -> Fshr {P}
- Rps6kb1 {DeP} -> RPS6 {P} (dashed line)
- Mapk1 {P} -> Prkca (dashed line)

Also drawn, without a connecting line: Cga

Genes and proteins (26): Mapk1, Fshb, Fshr, Cga, MAPK3, Akt1, Rps6, Tsc2, Creb1, Rps6kb1, Foxo1, Mapk14, Grk6, Rps6kb2, Raf1, Eif4ebp1, Src, Sgk1, Mtor, Appl1, Prkca, Cyp19a1, Prkaca, Bdnf, Rheb, Areg

Diagram labels: Legend; Protein; mRNA; Enzyme complex; Protein-protein interaction; Leads to through unknown mechanism; Positive regulation of gene expression; Phosphorylation; Induced catalysis; Induced activation
References:
- Telikicherla, D. et al. (2011) A comprehensive curated resource for Follicle Stimulating Hormone signaling. BMC Research Notes. 4, 408.. PMID 21996254